# Peroxisome - Megalodesulfovibrio gigas
KEGG pathway dgg04146
Organism: Megalodesulfovibrio gigas (Prokaryotes > Bacteria > Thermodesulfobacteriota > Megalodesulfovibrio)
The steps and any description are KEGG's general ones. This genome's genes are matched to them by orthology.
Class: Cellular Processes > Transport and catabolism

Peroxisomes are essential organelles that play a key role in redox signalling and lipid homeostasis. They contribute to many crucial metabolic processes such as fatty acid oxidation, biosynthesis of ether lipids and free radical detoxification. The biogenesis of peroxisomes starts with the early peroxins PEX3, PEX16 and PEX19 and proceeds via several steps. The import of membrane proteins into peroxisomes needs PEX19 for recognition, targeting and insertion via docking at PEX3. Matrix proteins in the cytosol are recognized by peroxisomal targeting signals (PTS) and transported to the docking complex at the peroxisomal membrane. Peroxisomes' deficiencies lead to severe and often fatal inherited peroxisomal disorders (PD). PDs are usually classified in two groups. The first group is disorders of peroxisome biogenesis which include Zellweger syndrome, and the second group is single peroxisomal enzyme deficiencies.

[Genes]
DGI_2242: putative fatty-acid--CoA ligase [K01897; EC 6.2.1.3]
DGI_2476: putative Long-chain-fatty-acid--CoA ligase [K01897; EC 6.2.1.3]
DGI_3014: putative acyl-CoA synthetase (AMP-forming)/AMP-acid ligase II [K01897; EC 6.2.1.3]
icd (DGI_1851): putative isocitrate/isopropylmalate dehydrogenase [K00031; EC 1.1.1.42]
cat (DGI_2858): putative catalase [K03781; EC 1.11.1.6]
DGI_1536: putative Superoxide dismutase [K04564; EC 1.15.1.1]
